Organism: Musa acuminata

Inferred computationally, by protein orthology, from the curated rice pathway; names of forms and residue numbers follow that pathway's proteins.

Steps in order:

Step 1. L-Glu converts to NAcGlu
Equation: L-Glu + Ac-CoA → NAcGlu + CoA-SH
Takes place in: plastid stroma
Catalysed by: Homologues of Aminoacid-N-acetyltransferase, L-glutamate N-acetyltransferase activity, acting on acetyl-CoA as donor (EC 2.3.1.1)
Where:
  L-Glu = L-glutamate(1-)
  Ac-CoA = acetyl-CoA(4-)
  NAcGlu = N-acetyl-L-glutamic acid
  CoA-SH = coenzyme A(4-)
  Homologues of Aminoacid-N-acetyltransferase = any of Ma06_g35490, Ma05_g15910
Followed by: step 2

Step 2. Conversion of NAcGlu to N-acetylglutamyl phosphate
Equation: NAcGlu + ATP → N-acetylglutamyl-phosphate + ADP
Takes place in: plastid stroma
Catalysed by: Ma11_g14880, acetylglutamate kinase activity (EC 2.7.2.8)
Where:
  N-acetylglutamyl-phosphate = N-acetyl-L-gamma-glutamyl phosphate
Followed by: step 3

Step 3. Conversion of N-acetylglutamyl phosphate to N-acetyl-L-glutamate-5-semialdehyde
Equation: N-acetylglutamyl-phosphate + NADPH → N-acetyl-L-glutamate 5-semialdehyde + NADP+ + Pi
Takes place in: plastid stroma
Catalysed by: Ma10_g28570, N-acetyl-gamma-glutamyl-phosphate reductase (NADP+) activity (EC 1.2.1.38)
Where:
  N-acetyl-L-glutamate 5-semialdehyde = 2-acetamido-5-oxopentanoic acid
Followed by: step 4

Step 4. Conversion of L-Glu to N-acetyl-L-ornithine
Equation: L-Glu + N-acetyl-L-glutamate 5-semialdehyde → N-acetyl-L-ornithine + 2OG
Takes place in: plastid stroma
Catalysed by: Homologues of acetylornithine transaminase, aspartate-semialdehyde dehydrogenase (NADP+) activity (EC 1.2.1.11)
Where:
  N-acetyl-L-ornithine = N(2)-acetyl-L-ornithine
  2OG = 2-oxoglutarate(2-)
  Homologues of acetylornithine transaminase = any of Ma09_g04400, Ma11_g23060
Followed by: step 5
Leads on, in another pathway, to: Synthesis of L-Ornithine catalyzed by acetyltransferase

Step 5. Synthesis of L-Ornithine catalyzed by deacetylase
Equation: N-acetyl-L-ornithine + H2O → L-Orn + CH3COO-
Takes place in: plastid stroma
Catalysed by: Ma11_g00030, acetylornithine deacetylase activity (EC 3.5.1.16)
Where:
  L-Orn = L-ornithinium(1+)
  CH3COO- = acetic acid
Leads on, in another pathway, to: ornithine carbamoyltransferase; Conversion of L-Ornithine to L-citrulline; ornithine carbamoyltransferase (L-ornithine to L-citrulline)

Members (7): Ma05_g15910, Ma06_g35490, Ma09_g04400, Ma10_g28570, Ma11_g00030, Ma11_g14880, Ma11_g23060

Name of the pathway: Ornithine biosynthesis
Plant Reactome R-MAC-1119539; GO: L-ornithine biosynthetic process (GO:0006592)

Parent pathway: Amino acid biosynthesis